N(7)-methylguanine-tRNA biosynthesis in Octadecabacter arcticus 238

Class: tRNA modification. Proteins placed by automatic annotation (unreviewed entries).

Member: tRNA (guanine(46)-N(7))-methyltransferase (EC 2.1.1.33). Genes: trmB (OA238_c30390, M9RMT0)
  guanosine(46) in tRNA + S-adenosyl-L-methionine = N(7)-methylguanosine(46) in tRNA + S-adenosyl-L-homocysteine [RHEA:42708]
